Serine biosynthesis in Pragia fontium 24613

Genome GCF_001026985.1 (Gammaproteobacteria); 4 of 4 orthologous groups present.

- SerA, Phosphoglycerate dehydrogenase (COG0111; EC 1.1.1.95): QQ39_RS03190 (WP_047779953.1, 410 aa), QQ39_RS10445 (WP_053007601.1, 198 aa), QQ39_RS12255 (WP_047781491.1, 375 aa), QQ39_RS16485 (WP_047782179.1, 319 aa)
- SerC, Phosphoserine aminotransferase (COG1932; EC 2.6.1.52): QQ39_RS11435 (WP_047781354.1, 361 aa)
- SerB, Phosphoserine phosphatase (COG0560; EC 3.1.3.3): QQ39_RS03855 (WP_047780054.1, 325 aa), QQ39_RS13025 (WP_047781606.1, 207 aa), QQ39_RS13775 (WP_047781735.1, 214 aa)
- GlyA, Glycine/serine hydroxymethyltransferase (COG0112; EC 2.1.2.1): QQ39_RS13725 (WP_047781728.1, 417 aa)
